One subsystem of EMBL GEMs Hyunsoonleella jejuensis DSM 21035, a genome-scale metabolic model of Hyunsoonleella jejuensis DSM 21035: 10 reactions and 9 genes.
The model file names no subsystems; reactions are grouped by the subsystem or pathway that their identifiers have in BiGG, VMH, KEGG or MetaCyc, so a group may be only a fragment of its pathway.

reaction | equation | compartment | EC | gene rule | PMID
Phosphoribosylpyrophosphate synthetase | ATP + Alpha-D-Ribose 5-phosphate <-> AMP + H+ + 5-Phospho-alpha-D-ribose 1-diphosphate | cytosol | 2.7.6.1 | WP_092575131.1 | -
ATP phosphoribosyltransferase | ATP + 5-Phospho-alpha-D-ribose 1-diphosphate -> Diphosphate + 1-(5-Phosphoribosyl)-ATP | cytosol | 2.4.2.17 | WP_092578437.1 | -
Phosphoribosyl-ATP pyrophosphatase | H2O + 1-(5-Phosphoribosyl)-ATP -> H+ + Diphosphate + 1-(5-Phosphoribosyl)-AMP | cytosol | 3.6.1.31 | WP_092578419.1 or WP_092578435.1 | -
Phosphoribosyl-AMP cyclohydrolase | H2O + 1-(5-Phosphoribosyl)-AMP -> 1-(5-Phosphoribosyl)-5-[(5-phosphoribosylamino)methylideneamino]imidazole-4-carboxamide | cytosol | 3.5.4.19 | WP_092578419.1 or WP_092578435.1 | -
1-(5-phosphoribosyl)-5-[(5-phosphoribosylamino)methylideneamino)imidazole-4-carboxamide isomerase | 1-(5-Phosphoribosyl)-5-[(5-phosphoribosylamino)methylideneamino]imidazole-4-carboxamide <-> 5-[(5-phospho-1-deoxyribulos-1-ylamino)methylideneamino]-1-(5-phosphoribosyl)imidazole-4-carboxamide | cytosol | 5.3.1.16 | WP_092578425.1 | -
Imidazole-glycerol-3-phosphate synthase | L-Glutamine + 5-[(5-phospho-1-deoxyribulos-1-ylamino)methylideneamino]-1-(5-phosphoribosyl)imidazole-4-carboxamide -> 5-Amino-1-(5-Phospho-D-ribosyl)imidazole-4-carboxamide + D-erythro-1-(Imidazol-4-yl)glycerol 3-phosphate + L-Glutamate + H+ | cytosol | 4.1.3.- | WP_092578421.1 | -
Imidazoleglycerol-phosphate dehydratase | D-erythro-1-(Imidazol-4-yl)glycerol 3-phosphate -> H2O + 3-(Imidazol-4-yl)-2-oxopropyl phosphate | cytosol | 4.2.1.19 | WP_092578430.1 | -
Histidinol-phosphate transaminase | L-Glutamate + 3-(Imidazol-4-yl)-2-oxopropyl phosphate -> 2-Oxoglutarate + L-Histidinol phosphate | cytosol | 2.6.1.9 | WP_092578432.1 | -
Histidinol-phosphatase | H2O + L-Histidinol phosphate -> L-Histidinol + Phosphate | cytosol | 3.1.3.15 | WP_092578326.1 or WP_092578430.1 | -
Histidinol dehydrogenase | H2O + L-Histidinol + 2 Nicotinamide adenine dinucleotide -> 3 H+ + L-Histidine + 2 Nicotinamide adenine dinucleotide - reduced | cytosol | 1.1.1.23 | WP_092578435.1 | -

Subsystem: Histidine metabolism